Organism: Arsenicitalea aurantiaca. Proteins placed by automatic annotation (unreviewed entries).

Sub-pathway: phenylpyruvate from prephenate
Step 1 of 1: prephenate dehydratase (EC 4.2.1.51). Genes: EMQ25_17560 (A0A433X268)
  prephenate + H(+) = 3-phenylpyruvate + CO2 + H2O [RHEA:21648]

Pathway: L-phenylalanine biosynthesis (amino-acid biosynthesis) in Arsenicitalea aurantiaca.
